Organism: Charadrius vociferus. Proteins placed by automatic annotation (unreviewed entries).

Sub-pathway: D-glyceraldehyde 3-phosphate and glycerone phosphate from D-glucose
Step 1 of 4: hexokinase (EC 2.7.1.1); glucokinase (EC 2.7.1.2). Genes: N301_13547 (A0A099ZZN0)
  D-glucose + ATP = D-glucose 6-phosphate + ADP + H(+) [RHEA:17825]
  a D-hexose + ATP = a D-hexose 6-phosphate + ADP + H(+) [RHEA:22740]
Step 1 of 4: hexokinase (EC 2.7.1.1); glucokinase (EC 2.7.1.2). Genes: N301_13548 (A0A0A0A1A3), N301_01831 (A0A0A0B0E8)
  D-glucose + ATP = D-glucose 6-phosphate + ADP + H(+) [RHEA:17825]
  a D-hexose + ATP = a D-hexose 6-phosphate + ADP + H(+) [RHEA:22740]
  D-fructose + ATP = D-fructose 6-phosphate + ADP + H(+) [RHEA:16125]
Step 1 of 4: hexokinase (EC 2.7.1.1); glucokinase (EC 2.7.1.2); mannokinase (EC 2.7.1.7). Genes: N301_00628 (A0A099ZZB0)
  D-glucose + ATP = D-glucose 6-phosphate + ADP + H(+) [RHEA:17825]
  a D-hexose + ATP = a D-hexose 6-phosphate + ADP + H(+) [RHEA:22740]
  D-fructose + ATP = D-fructose 6-phosphate + ADP + H(+) [RHEA:16125]
  D-mannose + ATP = D-mannose 6-phosphate + ADP + H(+) [RHEA:11028]
Step 2 of 4: glucose-6-phosphate isomerase (EC 5.3.1.9). Genes: pgi (N301_12646, A0A0A0AA28)
  alpha-D-glucose 6-phosphate = beta-D-fructose 6-phosphate [RHEA:11816]
Step 3 of 4: 6-phosphofructokinase (EC 2.7.1.11). Genes: N301_13481 (A0A0A0A0C7)
  beta-D-fructose 6-phosphate + ATP = beta-D-fructose 1,6-bisphosphate + ADP + H(+) [RHEA:16109]
Step 4 of 4: fructose-bisphosphate aldolase (EC 4.1.2.13). Genes: N301_16747 (A0A0A0AEC3), N301_12382 (A0A0A0AGZ3)
  beta-D-fructose 1,6-bisphosphate = D-glyceraldehyde 3-phosphate + dihydroxyacetone phosphate [RHEA:14729]

Sub-pathway: D-glyceraldehyde 3-phosphate from glycerone phosphate
Step 1 of 1: triose-phosphate isomerase (EC 5.3.1.1); methylglyoxal synthase (EC 4.2.3.3). Genes: N301_07474 (A0A0A0A126)
  D-glyceraldehyde 3-phosphate = dihydroxyacetone phosphate [RHEA:18585]
  dihydroxyacetone phosphate = methylglyoxal + phosphate [RHEA:17937]

Sub-pathway: pyruvate from D-glyceraldehyde 3-phosphate
Step 1 of 5: glyceraldehyde-3-phosphate dehydrogenase (phosphorylating) (EC 1.2.1.12); glyceraldehyde-3-phosphate dehydrogenase (NAD(P)(+)) (phosphorylating) (EC 1.2.1.59). Genes: N301_07494 (A0A099ZXW5)
  D-glyceraldehyde 3-phosphate + phosphate + NAD(+) = (2R)-3-phospho-glyceroyl phosphate + NADH + H(+) [RHEA:10300]
  S-nitroso-L-cysteinyl-[GAPDH] + L-cysteinyl-[protein] = L-cysteinyl-[GAPDH] + S-nitroso-L-cysteinyl-[protein] [RHEA:66684]
Step 4 of 5: phosphopyruvate hydratase (EC 4.2.1.11). Genes: N301_11379 (A0A0A0ASU7)
  (2R)-2-phosphoglycerate = phosphoenolpyruvate + H2O [RHEA:10164]
Step 5 of 5: pyruvate kinase (EC 2.7.1.40). Genes: N301_01799 (A0A0A0A4R2)
  pyruvate + ATP = phosphoenolpyruvate + ADP + H(+) [RHEA:18157]

Not placed at a step:
Other members. Genes: N301_07472 (A0A099ZZ43), N301_07070 (A0A0A0A915)

Pathway: glycolysis (carbohydrate degradation) in Charadrius vociferus.
